Adenosylcobalamin biosynthesis in Fundidesulfovibrio magnetotacticus

Class: Cofactor biosynthesis. Proteins placed by automatic annotation (unreviewed entries).

Sub-pathway: cob(II)yrinate a,c-diamide from sirohydrochlorin (anaerobic route)
Step 6 of 10: cobalt-precorrin-5B (C(1))-methyltransferase (EC 2.1.1.195). Genes: cbiD (NNJEOMEG_00686, A0A6V8LR93)
  Co-precorrin-5B + S-adenosyl-L-methionine = Co-precorrin-6A + S-adenosyl-L-homocysteine [RHEA:26285]
Step 10 of 10: cobyrinate a,c-diamide synthase (glutamine-hydrolyzing) (EC 6.3.5.11). Genes: cbiA_1 (NNJEOMEG_00685, A0A6V8LT92), cbiA_2 (NNJEOMEG_01974, A0A6V8M0Z7)
  cob(II)yrinate + 2 L-glutamine + 2 ATP + 2 H2O = cob(II)yrinate a,c diamide + 2 L-glutamate + 2 ADP + 2 phosphate + 2 H(+) [RHEA:26289]

Sub-pathway: adenosylcobalamin from cob(II)yrinate a,c-diamide
Step 5 of 7: adenosylcobinamide-phosphate guanylyltransferase (EC 2.7.7.62); adenosylcobinamide kinase (EC 2.7.1.156). Genes: cobP (NNJEOMEG_01365, A0A6V8LSI3)
  adenosylcob(III)inamide phosphate + GTP + H(+) = adenosylcob(III)inamide-GDP + diphosphate [RHEA:22712]
  adenosylcob(III)inamide + GTP = adenosylcob(III)inamide phosphate + GDP + H(+) [RHEA:15765]
  adenosylcob(III)inamide + ATP = adenosylcob(III)inamide phosphate + ADP + H(+) [RHEA:15769]
Step 7 of 7: adenosylcobinamide-GDP ribazoletransferase (EC 2.7.8.26). Genes: cobS (NNJEOMEG_00701, A0A6V8LJH0)
  alpha-ribazole + adenosylcob(III)inamide-GDP = adenosylcob(III)alamin + GMP + H(+) [RHEA:16049]
  alpha-ribazole 5'-phosphate + adenosylcob(III)inamide-GDP = adenosylcob(III)alamin 5'-phosphate + GMP + H(+) [RHEA:23560]

Not placed at a step:
Member: threonine-phosphate decarboxylase (EC 4.1.1.81). Genes: cobQ (NNJEOMEG_00777, A0A6V8LS67)
  O-phospho-L-threonine + H(+) = (R)-1-aminopropan-2-yl phosphate + CO2 [RHEA:11492]
Other members. Genes: cbiF (NNJEOMEG_00690, A0A6V8LJE8), cbiET (NNJEOMEG_00688, A0A6V8LPE1), cobD (NNJEOMEG_00971, A0A6V8LQ88), cbiH (NNJEOMEG_03815, A0A6V8LTZ0), cbiC (NNJEOMEG_01239, A0A6V8LUS3), cbiL (NNJEOMEG_02585, A0A6V8LWU3)
